Pathway: Vitamin B6 metabolism - Halomonas sp. R57-5
KEGG pathway ham00750
Organism: Halomonas sp. R57-5 (Prokaryotes > Bacteria > other Gammaproteobacteria > Halomonas)
Genes are placed on KEGG's reference pathway by orthology. The organism may not use every step.
Class: Metabolism > Metabolism of cofactors and vitamins

Pyridoxal phosphate biosynthesis, erythrose-4P => pyridoxal-P (module M00124, complete in this genome):
Step 1: D-Erythrose 4-phosphate <=> 4-Phospho-D-erythronate. D-Erythrose 4-phosphate + NAD+ + H2O <=> 4-Phospho-D-erythronate + NADH + H+ (R01825, EC 1.2.1.72). Catalysed by D-erythrose 4-phosphate dehydrogenase: HALO4166.
Step 2: 4-Phospho-D-erythronate <=> 2-Oxo-3-hydroxy-4-phosphobutanoate. 4-Phospho-D-erythronate + NAD+ <=> 2-Oxo-3-hydroxy-4-phosphobutanoate + NADH + H+ (R04210, EC 1.1.1.290). Catalysed by erythronate-4-phosphate dehydrogenase: HALO3327.
Step 3: 2-Oxo-3-hydroxy-4-phosphobutanoate <=> O-Phospho-4-hydroxy-L-threonine. O-Phospho-4-hydroxy-L-threonine + 2-Oxoglutarate <=> 2-Oxo-3-hydroxy-4-phosphobutanoate + L-Glutamate (R05085, EC 2.6.1.52). Catalysed by phosphoserine aminotransferase: HALO2600.
Step 4: O-Phospho-4-hydroxy-L-threonine => 2-Amino-3-oxo-4-phosphonooxybutyrate. O-Phospho-4-hydroxy-L-threonine + NAD+ <=> 2-Amino-3-oxo-4-phosphonooxybutyrate + NADH + H+ (R05681, EC 1.1.1.262). Catalysed by 4-hydroxythreonine-4-phosphate dehydrogenase: HALO1281.
Step 5: 2-Amino-3-oxo-4-phosphonooxybutyrate => 3-Amino-2-oxopropyl phosphate. 2-Amino-3-oxo-4-phosphonooxybutyrate <=> 3-Amino-2-oxopropyl phosphate + CO2 (R07406, EC 1.1.1.262). Catalysed by 4-hydroxythreonine-4-phosphate dehydrogenase: HALO1281.
Step 6: 3-Amino-2-oxopropyl phosphate => Pyridoxine phosphate. 3-Amino-2-oxopropyl phosphate + 1-Deoxy-D-xylulose 5-phosphate <=> Pyridoxine phosphate + Orthophosphate + 2 H2O (R05838, EC 2.6.99.2). Catalysed by pyridoxine 5-phosphate synthase: HALO2849.
Step 7: Pyridoxine phosphate => Pyridoxal phosphate. Pyridoxine phosphate + Oxygen <=> Hydrogen peroxide + Pyridoxal phosphate (R00278, EC 1.4.3.5). Catalysed by pyridoxamine 5'-phosphate oxidase: HALO2470.

Further reactions:
- O-Phospho-4-hydroxy-L-threonine => 4-Hydroxy-L-threonine. O-Phospho-4-hydroxy-L-threonine + H2O <=> 4-Hydroxy-L-threonine + Orthophosphate (R05086, EC 4.2.3.1). Catalysed by threonine synthase: HALO4112.
- Pyridoxine <=> Pyridoxal. Pyridoxine + Oxygen <=> Pyridoxal + Hydrogen peroxide (R01711, EC 1.4.3.5). Catalysed by pyridoxamine 5'-phosphate oxidase: HALO2470.
- Pyridoxamine phosphate => Pyridoxal phosphate. Pyridoxamine phosphate + H2O + Oxygen <=> Pyridoxal phosphate + Ammonia + Hydrogen peroxide (R00277, EC 1.4.3.5). Catalysed by pyridoxamine 5'-phosphate oxidase: HALO2470.
- Pyridoxamine <=> Pyridoxal. Pyridoxamine + H2O + Oxygen <=> Pyridoxal + Ammonia + Hydrogen peroxide (R01710, EC 1.4.3.5). Catalysed by pyridoxamine 5'-phosphate oxidase: HALO2470.

Modules complete in this genome:
- Pyridoxal phosphate biosynthesis, erythrose-4P => pyridoxal-P (M00124)
